# Lipid metabolism > glycerolipid biosynthesis > diacylglycerol > phosphatidate phosphatase (LPP-epsilon)

Organism: Oryza sativa ssp. indica
Source: MapMan bin assignment (PLAZA 5.0)

Genes assigned to this bin (1):
- OsR498G0204613900.01

Identifier: 5.2.2.4
Parent bin: Lipid metabolism > glycerolipid biosynthesis > diacylglycerol
